# Photosynthesis > photophosphorylation > chlororespiration > NADH dehydrogenase-like (NDH) complex > subcomplex A > component NdhH

Organism: Lonicera japonica
Source: MapMan bin assignment (PLAZA 5.0)

Genes assigned to this bin (1):
- Lju5009C0T5

Identifier: 1.1.8.1.2.1
Parent bin: Photosynthesis > photophosphorylation > chlororespiration > NADH dehydrogenase-like (NDH) complex > subcomplex A
